Peptidoglycan biosynthesis in Brevibacterium rongguiense

Class: Cell wall biogenesis. Proteins placed by automatic annotation (unreviewed entries).

Member: D-alanine--D-alanine ligase (EC 6.3.2.4). Genes: ddl (GSY69_01220, A0A6N9H3Y9)
  2 D-alanine + ATP = D-alanyl-D-alanine + ADP + phosphate + H(+) [RHEA:11224]
Member: UDP-N-acetylmuramate dehydrogenase (EC 1.3.1.98). Genes: murB (GSY69_00445, A0A6N9H375)
  UDP-N-acetyl-alpha-D-muramate + NADP(+) = UDP-N-acetyl-3-O-(1-carboxyvinyl)-alpha-D-glucosamine + NADPH + H(+) [RHEA:12248]
Member: UDP-N-acetylmuramoyl-L-alanine--D-glutamate ligase (EC 6.3.2.9). Genes: murD (GSY69_10285, A0A6N9HA08)
  UDP-N-acetyl-alpha-D-muramoyl-L-alanine + D-glutamate + ATP = UDP-N-acetyl-alpha-D-muramoyl-L-alanyl-D-glutamate + ADP + phosphate + H(+) [RHEA:16429]
Member: UDP-N-acetylglucosamine 1-carboxyvinyltransferase (EC 2.5.1.7). Genes: murA (GSY69_01200, A0A6N9H3Y3), murA (GSY69_06140, A0A6N9H665)
  phosphoenolpyruvate + UDP-N-acetyl-alpha-D-glucosamine = UDP-N-acetyl-3-O-(1-carboxyvinyl)-alpha-D-glucosamine + phosphate [RHEA:18681]
Member: UDP-N-acetylmuramate--L-alanine ligase (EC 6.3.2.8). Genes: murC (GSY69_10270, A0A6N9H8K8)
  UDP-N-acetyl-alpha-D-muramate + L-alanine + ATP = UDP-N-acetyl-alpha-D-muramoyl-L-alanine + ADP + phosphate + H(+) [RHEA:23372]
Member: UDP-N-acetylmuramoyl-L-alanyl-D-glutamate--2,6-diaminopimelate ligase (EC 6.3.2.13). Genes: murE (GSY69_10300, A0A6N9H8Q7)
  UDP-N-acetyl-alpha-D-muramoyl-L-alanyl-D-glutamate + meso-2,6-diaminopimelate + ATP = UDP-N-acetyl-alpha-D-muramoyl-L-alanyl-gamma-D-glutamyl-meso-2,6-diaminopimelate + ADP + phosphate + H(+) [RHEA:23676]
Member: UDP-N-acetylmuramoyl-tripeptide--D-alanyl-D-alanine ligase (EC 6.3.2.10). Genes: murF (GSY69_10295, A0A6N9H9Y5)
  D-alanyl-D-alanine + UDP-N-acetyl-alpha-D-muramoyl-L-alanyl-gamma-D-glutamyl-meso-2,6-diaminopimelate + ATP = UDP-N-acetyl-alpha-D-muramoyl-L-alanyl-gamma-D-glutamyl-meso-2,6-diaminopimeloyl-D-alanyl-D-alanine + ADP + phosphate + H(+) [RHEA:28374]
Member: phospho-N-acetylmuramoyl-pentapeptide-transferase (EC 2.7.8.13). Genes: mraY (GSY69_10290, A0A6N9H8L0)
  UDP-N-acetyl-alpha-D-muramoyl-L-alanyl-gamma-D-glutamyl-meso-2,6-diaminopimeloyl-D-alanyl-D-alanine + di-trans,octa-cis-undecaprenyl phosphate = di-trans,octa-cis-undecaprenyl diphospho-N-acetyl-alpha-D-muramoyl-L-alanyl-D-glutamyl-meso-2,6-diaminopimeloyl-D-alanyl-D-alanine + UMP [RHEA:28386]
Member: undecaprenyldiphospho-muramoylpentapeptide beta-N-acetylglucosaminyltransferase (EC 2.4.1.227). Genes: murG (GSY69_10275, A0A6N9H8H3)
  di-trans,octa-cis-undecaprenyl diphospho-N-acetyl-alpha-D-muramoyl-L-alanyl-D-glutamyl-meso-2,6-diaminopimeloyl-D-alanyl-D-alanine + UDP-N-acetyl-alpha-D-glucosamine = di-trans,octa-cis-undecaprenyl diphospho-[N-acetyl-alpha-D-glucosaminyl-(1->4)]-N-acetyl-alpha-D-muramoyl-L-alanyl-D-glutamyl-meso-2,6-diaminopimeloyl-D-alanyl-D-alanine + UDP + H(+) [RHEA:31227]
Other members. Genes: GSY69_04270 (A0A6N9H5Q1), GSY69_12880 (A0A6N9HB88)
